Cell wall biosynthesis in Bifidobacterium kashiwanohense DSM 21854
Subsystem of AGORA2 Bifidobacterium kashiwanohense DSM 21854, a genome-scale metabolic model of Bifidobacterium kashiwanohense DSM 21854, version 2.01. It holds 38 reactions and 20 genes.

1. R07384 (CDPEAS)
   CMP + 2 H+ + Plasmenylethanolamine ⇌ 1-Alkenyl-2-acylglycerol + CDP-ethanolamine(1-)  (cytosol)
   Genes: g.239945.CDS.390

2. CDP-glycerol polyglycerophosphate glycerophosphotransferase (CDPGLYCGPT)
   N-Acetyl-beta-D-mannosaminyl-1,4-N-acetyl-D- glucosaminyldiphosphoundecaprenol + 45 CDPglycerol ⇌ 45 CMP + 45 H+ + Prenol-45n teichoic acid  (cytosol)

3. D-alanine-polyphosphoribitol ligase (ALAPGPL)
   45 D-alanine + 45 ATP + Prenol-45n teichoic acid → 45 AMP + 45 H2O + 45 Diphosphate + Prenol-45n teichoic acid-alanine substituted  (cytosol)

4. Teichoic acid D-alanine substituted export (TECAAE)
   Peptidoglycan polymer (n-1 subunits) + Prenol-45n teichoic acid-alanine substituted ⇌ glycerol teichoic acid (n=45), linked, D-ala substituted + Undecaprenyl phosphate  (cytosol)
   Genes: (g.239945.CDS.377 or g.239945.CDS.967) and unknown gene

5. UDP-N-acetylglucosamine:undecaprenylphosphate N-acetylglucosamine -1-phosphate transferase (ACGAMT), EC 2.7.8.33
   UDP-N-acetyl-alpha-D-glucosamine(2-) + Undecaprenyl phosphate → UMP + Undecaprenyl diphospho N-acetyl-glucosamine  (cytosol)
   Genes: g.239945.CDS.840

6. Minor teichoic acid synthesis (n=30) (TECA4S)
   H2O + 30 UDP-N-acetyl-D-galactosamine(2-) + 30 UDPglucose ⇌ minor teichoic acid (acetylgalactosamine glucose phosphate, n=30) + 30 UDP + 30 UMP  (cytosol)

7. phospho-N-acetylmuramoyl-pentapeptide-transferase (gamma-glutamate) (PAPPT2), EC 2.7.8.13
   UDP-N-acetylmuramoyl-L-alanyl-gamma-D-glutamyl-L-lysyl-D-alanyl-D-alanine + Undecaprenyl phosphate → Undecaprenyl-diphospho-N-acetylmuramoyl-L-alanyl-gamma-D-glutamyl-L-lysyl-D-alanyl-D-alanine + UMP  (cytosol)
   Genes: g.239945.CDS.390

8. UDP-N-acetylglucosamine-N-acetylmuramyl-(pentapeptide)pyrophosphoryl-undecaprenol N-acetylglucosamine transferase (UAGPT2), EC 2.4.1.227
   Undecaprenyl-diphospho-N-acetylmuramoyl-L-alanyl-gamma-D-glutamyl-L-lysyl-D-alanyl-D-alanine + UDP-N-acetyl-alpha-D-glucosamine(2-) → H+ + Undecaprenyl-diphospho-N-acetylmuramoyl-(N-acetylglucosamine)-L-alanyl-gamma-D-glutamyl-L-lysyl-D-alanyl-D-alanine + UDP  (cytosol)
   Genes: g.239945.CDS.238

9. glutamine synthetase (uaaGgla) (GLNSP2), EC 6.3.1.2
   ATP + Ammonium + Undecaprenyl-diphospho-N-acetylmuramoyl-(N-acetylglucosamine)-L-alanyl-gamma-D-glutamyl-L-lysyl-D-alanyl-D-alanine → ADP + H+ + phosphate + Undecaprenyl-diphospho-N-acetylmuramoyl-(N-acetylglucosamine)-L-alanyl-D-isoglutaminyl-L-lysyl-D-alanyl-D-alanine  (cytosol)
   Genes: g.239945.CDS.1935 or g.239945.CDS.842

10. phospho-N-acetylmuramoyl-pentapeptide-transferase (meso-2,6-diaminopimelate) (PAPPT3), EC 2.7.8.13
   Undecaprenyl phosphate + UDP-N-acetylmuramoyl-L-alanyl-D-glutamyl-meso-2,6-diaminopimeloyl-D-alanyl-D-alanine → Undecaprenyl-diphospho-N-acetylmuramoyl-L-alanyl-D-glutamyl-meso-2,6-diaminopimeloyl-D-alanyl-D-alanine + UMP  (cytosol)
   Genes: g.239945.CDS.390

11. UDP-N-acetylglucosamine-N-acetylmuramyl-(pentapeptide)pyrophosphoryl-undecaprenol N-acetylglucosamine transferase (UAGPT3), EC 2.4.1.227
   UDP-N-acetyl-alpha-D-glucosamine(2-) + Undecaprenyl-diphospho-N-acetylmuramoyl-L-alanyl-D-glutamyl-meso-2,6-diaminopimeloyl-D-alanyl-D-alanine → H+ + Undecaprenyl-diphospho-N-acetylmuramoyl-(N-acetylglucosamine)-L-ala-D-glu-meso-2,6-diaminopimeloyl-D-ala-D-ala + UDP  (cytosol)
   Genes: g.239945.CDS.238

12. glutamine synthetase (uaagmda) (GLNSP3), EC 6.3.1.2
   ATP + Ammonium + Undecaprenyl-diphospho-N-acetylmuramoyl-(N-acetylglucosamine)-L-ala-D-glu-meso-2,6-diaminopimeloyl-D-ala-D-ala → ADP + H+ + phosphate + Undecaprenyl-diphospho-N-acetylmuramoyl-(N-acetylglucosamine)-L-alanyl-D-glutaminyl-meso-2,6-diaminopimeloyl-D-alanyl-D-alanine  (cytosol)
   Genes: g.239945.CDS.1935 or g.239945.CDS.842

13. Peptidoglycan subunit synthesis (PEPGLY)
   Peptidoglycan polymer (n-1 subunits) + H+ + Undecaprenyl-diphospho-N-acetylmuramoyl-(N-acetylglucosamine)-L-ala-D-glu-meso-2,6-diaminopimeloyl-D-ala-D-ala → Peptidoglycan polymer (n subunits) + CO2 + Undecaprenyl diphosphate  (cytosol)
   Genes: g.239945.CDS.1114

14. undecaprenyl-diphosphatase (UDCPDP), EC 3.6.1.27
   H2O + Undecaprenyl diphosphate → H+ + phosphate + Undecaprenyl phosphate  (cytosol)
   Genes: g.239945.CDS.1968

15. Teichoic acid glucose substituted export (TECAGE)
   Peptidoglycan polymer (n-1 subunits) + Prenol-45n teichoic acid-glucose substituted ⇌ glycerol teichoic acid (n=45), linked, glucose substituted + Undecaprenyl phosphate  (cytosol)
   Genes: (g.239945.CDS.377 or g.239945.CDS.967) and unknown gene

16. Teichoic acid unsubstituted export (TECAUE)
   Peptidoglycan polymer (n-1 subunits) + Prenol-45n teichoic acid ⇌ glycerol teichoic acid (n=45), linked, unsubstituted + Undecaprenyl phosphate  (cytosol)
   Genes: unknown gene and (g.239945.CDS.377 or g.239945.CDS.967)

17. Polyglycerol-phosphate alpha-glucosyltransferase (PGPGT)
   Prenol-45n teichoic acid + 45 UDPglucose ⇌ 45 H+ + Prenol-45n teichoic acid-glucose substituted + 45 UDP  (cytosol)

18. Ethanolamine ammonia-lyase (ETHAAL), EC 4.3.1.7
   Ethanolamine → Acetaldehyde + Ammonium  (cytosol)
   Genes: g.239945.CDS.770

19. glucosamine-1-phosphate N-acetyltransferase (G1PACT), EC 2.3.1.157
   Acetyl-CoA + D-Glucosamine 1-phosphate → N-Acetyl-D-glucosamine 1-phosphate + CoA + H+  (cytosol)
   Genes: g.239945.CDS.1570 and g.239945.CDS.1570

20. glutamine synthetase (uaaAgld) (GLNSP1), EC 6.3.1.2
   ATP + Ammonium + Undecaprenyl-diphospho-N-acetylmuramoyl-(N-acetylglucosamine)-L-alanyl-D-glutamyl-L-lysyl-D-alanyl-D-alanine → ADP + H+ + phosphate + Undecaprenyl-diphospho-N-acetylmuramoyl-(N-acetylglucosamine)-L-alanyl-D-glutaminyl-L-lysyl-D-alanyl-D-alanine  (cytosol)
   Genes: g.239945.CDS.842 or g.239945.CDS.1935

21. phosphoglucosamine mutase (PGAMT), EC 5.4.2.10
   D-Glucosamine 1-phosphate ⇌ D-Glucosamine 6-phosphate  (cytosol)
   Genes: g.239945.CDS.756

22. DTDP-4-Dehydrorhamnose 3, 5-Epimerase (TDPDRE), EC 5.1.3.13
   dTDP-4-dehydro-6-deoxy-alpha-D-glucose(2-) → dTDP-4-dehydro-6-deoxy-L-mannose(2-)  (cytosol)
   Genes: g.239945.CDS.431

23. myristoyl-lipoteichoic acid synthesis (n=24), linked, N-acetylglucosamine substituted (TECA5S140), EC 2.7.8.-
   Myristoyllipoteichoic acid (n=24), linked, unsubstituted + 24 UDP-N-acetyl-alpha-D-glucosamine(2-) ⇌ 24 H+ + Myristoyllipoteichoic acid (n=24), linked, N-acetyl-D-glucosamine + 24 UDP  (cytosol)
   Genes: g.239945.CDS.840

24. palmitoyl-lipoteichoic acid synthesis (n=24), linked, N-acetylglucosamine substituted (TECA5S160), EC 2.7.8.-
   Palmitoyllipoteichoic acid (n=24), linked, unsubstituted + 24 UDP-N-acetyl-alpha-D-glucosamine(2-) ⇌ 24 H+ + Palmitoyllipoteichoic acid (n=24), linked, N-acetyl-D-glucosamine + 24 UDP  (cytosol)
   Genes: g.239945.CDS.840

25. stearoyl-lipoteichoic acid synthesis (n=24), linked, N-acetylglucosamine substituted (TECA5S180), EC 2.7.8.-
   Stearoyllipoteichoic acid (n=24), linked, unsubstituted + 24 UDP-N-acetyl-alpha-D-glucosamine(2-) ⇌ 24 H+ + Stearoyllipoteichoic acid (n=24), linked, N-acetyl-D-glucosamine + 24 UDP  (cytosol)
   Genes: g.239945.CDS.840

26. anteisopentadecanoyl-lipoteichoic acid synthesis (n=24), linked, N-acetylglucosamine substituted (TECA5SAI15), EC 2.7.8.-
   Anteisopentadecanoyllipoteichoic acid (n=24), linked, unsubstituted + 24 UDP-N-acetyl-alpha-D-glucosamine(2-) ⇌ Anteisopentadecanoyllipoteichoic acid (n=24), linked, N-acetyl-D-glucosamine + 24 H+ + 24 UDP  (cytosol)
   Genes: g.239945.CDS.840

27. anteisoheptadecanoyl-lipoteichoic acid synthesis (n=24), linked, N-acetylglucosamine substituted (TECA5SAI17), EC 2.7.8.-
   Anteisoheptadecanoyllipoteichoic acid (n=24), linked, unsubstituted + 24 UDP-N-acetyl-alpha-D-glucosamine(2-) ⇌ Anteisoheptadecanoyllipoteichoic acid (n=24), linked, N-acetyl-D-glucosamine + 24 H+ + 24 UDP  (cytosol)
   Genes: g.239945.CDS.840

28. isotetradecanoyl-lipoteichoic acid synthesis (n=24), linked, N-acetylglucosamine substituted (TECA5SI14), EC 2.7.8.-
   Isotetradecanoyllipoteichoic acid (n=24), linked, unsubstituted + 24 UDP-N-acetyl-alpha-D-glucosamine(2-) ⇌ 24 H+ + Isotetradecanoyllipoteichoic acid (n=24), linked, N-acetyl-D-glucosamine + 24 UDP  (cytosol)
   Genes: g.239945.CDS.840

29. isopentadecanoyl-lipoteichoic acid synthesis (n=24), linked, N-acetylglucosamine substituted (TECA5SI15), EC 2.7.8.-
   Isopentadecanoyllipoteichoic acid (n=24), linked, unsubstituted + 24 UDP-N-acetyl-alpha-D-glucosamine(2-) ⇌ 24 H+ + Isopentadecanoyllipoteichoic acid (n=24), linked, N-acetyl-D-glucosamine + 24 UDP  (cytosol)
   Genes: g.239945.CDS.840

30. isohexadecanoyl-lipoteichoic acid synthesis (n=24), linked, N-acetylglucosamine substituted (TECA5SI16), EC 2.7.8.-
   Isohexadecanoyllipoteichoic acid (n=24), linked, unsubstituted + 24 UDP-N-acetyl-alpha-D-glucosamine(2-) ⇌ 24 H+ + Isohexadecanoyllipoteichoic acid (n=24), linked, N-acetyl-D-glucosamine + 24 UDP  (cytosol)
   Genes: g.239945.CDS.840

31. isoheptadecanoyl-lipoteichoic acid synthesis (n=24), linked, N-acetylglucosamine substituted (TECA5SI17), EC 2.7.8.-
   Isoheptadecanoyllipoteichoic acid (n=24), linked, unsubstituted + 24 UDP-N-acetyl-alpha-D-glucosamine(2-) ⇌ 24 H+ + Isoheptadecanoyllipoteichoic acid (n=24), linked, N-acetyl-D-glucosamine + 24 UDP  (cytosol)
   Genes: g.239945.CDS.840

32. UDP-N-acetylenolpyruvoylglucosamine reductase (UAPGR), EC 1.1.1.158
   H+ + NADPH + UDP-N-acetyl-3-O-(1-carboxyvinyl)-D-glucosamine → NADP+ + UDP-N-acetylmuramate  (cytosol)
   Genes: g.239945.CDS.1961 or g.239945.CDS.1941

33. UDP-N-acetylmuramoyl-L-alanine synthetase (UAMAS), EC 6.3.2.8
   L-alanine + ATP + UDP-N-acetylmuramate → ADP + H+ + phosphate + UDP-N-acetylmuramoyl-L-alanine  (cytosol)
   Genes: g.239945.CDS.567

34. UDP-N-acetylmuramoyl-L-alanyl-D-glutamate synthetase (UAMAGS), EC 6.3.2.9
   ATP + D-Glutamate + UDP-N-acetylmuramoyl-L-alanine → ADP + H+ + phosphate + UDP-N-acetylmuramoyl-L-alanyl-D-glutamate  (cytosol)
   Genes: g.239945.CDS.785

35. UDP-N-acetylmuramoyl-L-alanyl-D-glutamyl-meso-2,6-diaminopimelate synthetase (UAAGDS), EC 6.3.2.13
   meso-2,6-Diaminoheptanedioate + ATP + UDP-N-acetylmuramoyl-L-alanyl-D-glutamate → ADP + H+ + phosphate + UDP-N-acetylmuramoyl-L-alanyl-D-gamma-glutamyl-meso-2,6-diaminopimelate  (cytosol)
   Genes: g.239945.CDS.606

36. UDP-N-acetylmuramoyl-L-alanyl-D-glutamyl-meso-2,6-diaminopimeloyl-D-alanyl-D-alanine synthetase (UGMDDS), EC 6.3.2.15
   D-Alanyl-D-alanine + ATP + UDP-N-acetylmuramoyl-L-alanyl-D-gamma-glutamyl-meso-2,6-diaminopimelate → ADP + H+ + phosphate + UDP-N-acetylmuramoyl-L-alanyl-D-glutamyl-meso-2,6-diaminopimeloyl-D-alanyl-D-alanine  (cytosol)
   Genes: g.239945.CDS.190

37. Undecaprenyl diphosphate synthase (UDCPDPS), EC 2.5.1.31
   Farnesyl diphosphate + 8 Isopentenyl diphosphate → 8 Diphosphate + Undecaprenyl diphosphate  (cytosol)
   Genes: g.239945.CDS.931

38. URFGTT, EC 2.1.1.-
   2-Octaprenyl-6-methoxy-1,4-benzoquinone + S-Adenosyl-L-methionine → 2-Octaprenyl-3-methyl-6-methoxy-1,4-benzoquinone + S-Adenosyl-L-homocysteine + H+  (cytosol)

Genes: g.239945.CDS.840, g.239945.CDS.390, g.239945.CDS.770, g.239945.CDS.1570, g.239945.CDS.842, g.239945.CDS.1935, g.239945.CDS.1114, g.239945.CDS.756, g.239945.CDS.431, g.239945.CDS.377, g.239945.CDS.967, g.239945.CDS.606, g.239945.CDS.238, g.239945.CDS.785, g.239945.CDS.567, g.239945.CDS.1961, g.239945.CDS.1941, g.239945.CDS.1968, g.239945.CDS.931, g.239945.CDS.190